Adenosylcobalamin biosynthesis in Aquipseudomonas campi

Class: Cofactor biosynthesis. Proteins placed by automatic annotation (unreviewed entries).

Sub-pathway: precorrin-2 from uroporphyrinogen III
Step 1 of 1: uroporphyrinogen-III C-methyltransferase (EC 2.1.1.107); precorrin-2 dehydrogenase (EC 1.3.1.76); sirohydrochlorin ferrochelatase (EC 4.99.1.4). Genes: cobA (HNE05_08735, A0A6M8FB88)
  uroporphyrinogen III + 2 S-adenosyl-L-methionine = precorrin-2 + 2 S-adenosyl-L-homocysteine + H(+) [RHEA:32459]
  precorrin-2 + NAD(+) = sirohydrochlorin + NADH + 2 H(+) [RHEA:15613]
  siroheme + 2 H(+) = sirohydrochlorin + Fe(2+) [RHEA:24360]

Sub-pathway: cob(II)yrinate a,c-diamide from precorrin-2 (aerobic route)
Step 9 of 10: hydrogenobyrinic acid a,c-diamide synthase (glutamine-hydrolyzing) (EC 6.3.5.9). Genes: cobB (HNE05_10425, A0A6M8F5B4)
  hydrogenobyrinate + 2 L-glutamine + 2 ATP + 2 H2O = hydrogenobyrinate a,c-diamide + 2 L-glutamate + 2 ADP + 2 phosphate + 2 H(+) [RHEA:12544]

Sub-pathway: adenosylcobalamin from cob(II)yrinate a,c-diamide
Step 2 of 7: corrinoid adenosyltransferase (EC 2.5.1.17). Genes: cobO (HNE05_10430, A0A6M8G3V2)
  2 cob(II)yrinate a,c diamide + reduced [electron-transfer flavoprotein] + 2 ATP = 2 adenosylcob(III)yrinate a,c-diamide + 2 triphosphate + oxidized [electron-transfer flavoprotein] + 3 H(+) [RHEA:11528]
  2 cob(II)alamin + reduced [electron-transfer flavoprotein] + 2 ATP = 2 adenosylcob(III)alamin + 2 triphosphate + oxidized [electron-transfer flavoprotein] + 3 H(+) [RHEA:28671]
Step 2 of 7: corrinoid adenosyltransferase (EC 2.5.1.17). Genes: HNE05_13835 (A0A6M8FWU1)
  2 cob(II)alamin + reduced [electron-transfer flavoprotein] + 2 ATP = 2 adenosylcob(III)alamin + 2 triphosphate + oxidized [electron-transfer flavoprotein] + 3 H(+) [RHEA:28671]
  2 cob(II)yrinate a,c diamide + reduced [electron-transfer flavoprotein] + 2 ATP = 2 adenosylcob(III)yrinate a,c-diamide + 2 triphosphate + oxidized [electron-transfer flavoprotein] + 3 H(+) [RHEA:11528]
Step 5 of 7: adenosylcobinamide-phosphate guanylyltransferase (EC 2.7.7.62); adenosylcobinamide kinase (EC 2.7.1.156). Genes: cobU (HNE05_10400, A0A6M8FIH3)
  adenosylcob(III)inamide phosphate + GTP + H(+) = adenosylcob(III)inamide-GDP + diphosphate [RHEA:22712]
  adenosylcob(III)inamide + GTP = adenosylcob(III)inamide phosphate + GDP + H(+) [RHEA:15765]
  adenosylcob(III)inamide + ATP = adenosylcob(III)inamide phosphate + ADP + H(+) [RHEA:15769]
Step 7 of 7: adenosylcobinamide-GDP ribazoletransferase (EC 2.7.8.26). Genes: cobS (HNE05_10385, A0A6M8FUY9)
  alpha-ribazole 5'-phosphate + adenosylcob(III)inamide-GDP = adenosylcob(III)alamin 5'-phosphate + GMP + H(+) [RHEA:23560]
  alpha-ribazole + adenosylcob(III)inamide-GDP = adenosylcob(III)alamin + GMP + H(+) [RHEA:16049]

Not placed at a step:
Member: threonine-phosphate decarboxylase (EC 4.1.1.81). Genes: HNE05_10410 (A0A6M8F902)
  O-phospho-L-threonine + H(+) = (R)-1-aminopropan-2-yl phosphate + CO2 [RHEA:11492]
Other members. Genes: cbiE (HNE05_10560, A0A6M8F925), cobM (HNE05_10470, A0A6M8FC27), cobJ (HNE05_10540, A0A6M8FG64), cobD (HNE05_10415, A0A6M8FHI9), HNE05_10565 (A0A6M8FHL0), cobQ (HNE05_10405, A0A6M8FI74), HNE05_10550 (A0A6M8FIK8), HNE05_10545 (A0A6M8FSJ9)
